Pathway: Quorum sensing - Methanohalobium evestigatum
KEGG pathway mev02024
Organism: Methanohalobium evestigatum (Prokaryotes > Archaea > Methanobacteriota > Methanohalobium)
Derived from the reference map by orthology, which does not show that the pathway is active here.
Class: Cellular Processes > Cellular community - prokaryotes

Quorum sensing (QS) is a regulatory system that allows bacteria to share information about cell density and adjust gene expression accordingly. All QS bacteria produce and release chemical signal molecules called autoinducers (AIs) that increase in concentration as a function of cell density. The most commonly studied AIs belong to one of the following three categories: acylated homoserine lactones, also referred to as AI-1, used by Gram-negative bacteria; peptide signals, used by Gram-positive bacteria; and AI-2, used by both Gram-negative and Gram-positive bacteria. QS can be divided into at least 4 steps: production of AIs by the bacterial cell; release of AIs, either actively or passively, into the surrounding environment; recognition of AIs by specific receptors; and leading to changes in gene regulation once they exceed a threshold concentration. The processes controlled by QS include virulence, competence, conjugation, antibiotic production, motility, sporulation, and biofilm formation.

Genes:
- Metev_2002: anthranilate synthase component I [K01657; EC 4.1.3.27]
- Metev_2001: glutamine amidotransferase of anthranilate synthase [K01658; EC 4.1.3.27]
- Metev_0835: preprotein translocase, SecY subunit [K03076]
- Metev_0731: signal recognition particle-docking protein FtsY [K03110]
- Metev_1690: GTP-binding signal recognition particle SRP54 G-domain protein [K03106; EC 3.6.5.4]
